Glycine and Serine Metabolism in Corynebacterium kutscheri DSM 20755
Subsystem of EMBL GEMs Corynebacterium kutscheri DSM 20755, a genome-scale metabolic model of Corynebacterium kutscheri DSM 20755. It holds 6 reactions and 9 genes.
The model file names no subsystems; reactions are grouped by the subsystem or pathway that their identifiers have in BiGG, VMH, KEGG or MetaCyc, so a group may be only a fragment of its pathway.

reaction | equation | compartment | EC | gene rule | PMID
GLYCK2: Glycerate kinase | ATP + (R)-Glycerate -> D-Glycerate 2-phosphate + ADP + H+ | cytosol | 2.7.1.31 | WP_046439830.1 | -
PGCD: Phosphoglycerate dehydrogenase | 3-Phospho-D-glycerate + NAD+ -> 3-Phosphohydroxypyruvate + H+ + NADH | cytosol | 1.1.1.95 | WP_046439153.1 | -
PSERT: Phosphoserine transaminase | 3-Phosphohydroxypyruvate + L-Glutamate -> 2-Oxoglutarate + O-Phospho-L-serine | cytosol | 2.6.1.52 | WP_046440369.1 | -
PSP_L: Phosphoserine phosphatase (L-serine) | H2O + O-Phospho-L-serine -> Phosphate + L-Serine | cytosol | 3.1.3.3 | WP_046438570.1 or WP_046439439.1 or WP_083966397.1 | -
GHMT2r: Glycine hydroxymethyltransferase, reversible | L-Serine + 5,6,7,8-Tetrahydrofolate <-> Glycine + H2O + 5,10-Methylenetetrahydrofolate | cytosol | 2.1.2.1 | WP_046440202.1 | -
SERD_L: L-serine deaminase | L-Serine -> Ammonium + Pyruvate | cytosol | 4.3.1.19 | WP_046438671.1 or WP_046439564.1 | -